Organism: Hordeum vulgare
Source: MapMan bin assignment (PLAZA 5.0)

Pathway (11):
Horvu_MOREX_7H01G211700, Horvu_MOREX_4H01G347300, Horvu_MOREX_5H01G494700, Horvu_MOREX_3H01G278500, Horvu_MOREX_5H01G162600, Horvu_MOREX_1H01G350300, Horvu_MOREX_2H01G200000, Horvu_MOREX_7H01G070700, Horvu_MOREX_6H01G467900, Horvu_MOREX_3H01G088700, Horvu_MOREX_2H01G718500

Phenylalanine and tyrosine (13):
Horvu_MOREX_1H01G308400, Horvu_MOREX_1H01G479100, Horvu_MOREX_2H01G085200, Horvu_MOREX_2H01G432400, Horvu_MOREX_2H01G432500, Horvu_MOREX_3H01G446300, Horvu_MOREX_4H01G313900, Horvu_MOREX_4H01G314100, Horvu_MOREX_5H01G541600, Horvu_MOREX_6H01G194500, Horvu_MOREX_7H01G316100, Horvu_MOREX_7H01G464300, Horvu_MOREX_7H01G567600

Tryptophan (15):
Horvu_MOREX_1H01G606000, Horvu_MOREX_2H01G483500, Horvu_MOREX_2H01G488000, Horvu_MOREX_3H01G024300, Horvu_MOREX_3H01G024700, Horvu_MOREX_4H01G337800, Horvu_MOREX_4H01G493500, Horvu_MOREX_5H01G288200, Horvu_MOREX_5H01G625900, Horvu_MOREX_5H01G626000, Horvu_MOREX_5H01G626200, Horvu_MOREX_5H01G686400, Horvu_MOREX_7H01G417200, Horvu_MOREX_7H01G470700, Horvu_MOREX_7H01G687500

MapMan bin: Amino acid metabolism > biosynthesis > shikimate family
Identifier: 4.1.5
Parent bin: Amino acid metabolism > biosynthesis
Child terms with annotated genes: Amino acid metabolism > biosynthesis > shikimate family > shikimate pathway (11); Amino acid metabolism > biosynthesis > shikimate family > phenylalanine and tyrosine (13); Amino acid metabolism > biosynthesis > shikimate family > tryptophan (15)
